# Glycolysis / Gluconeogenesis - Pseudomonas eucalypticola
KEGG pathway pez00010
Organism: Pseudomonas eucalypticola (Prokaryotes > Bacteria > other Gammaproteobacteria > Pseudomonas)
Derived from the reference map by orthology, which does not show that the pathway is active here.
Class: Metabolism > Carbohydrate metabolism

[Gluconeogenesis, oxaloacetate => fructose-6P (module M00003, complete in this genome)]
(1) Oxaloacetate => Phosphoenolpyruvate. ATP + Oxaloacetate <=> ADP + Phosphoenolpyruvate + CO2 (R00341, EC 4.1.1.49). Catalysed by phosphoenolpyruvate carboxykinase (ATP): HWQ56_01660.
(2) Phosphoenolpyruvate <=> 2-Phospho-D-glycerate. 2-Phospho-D-glycerate <=> Phosphoenolpyruvate + H2O (R00658, EC 4.2.1.11). Catalysed by enolase 1/2/3: eno (HWQ56_22040).
(3) 2-Phospho-D-glycerate <=> 3-Phospho-D-glycerate (R01518, EC 5.4.2.12). Catalysed by 2,3-bisphosphoglycerate-independent phosphoglycerate mutase: HWQ56_01970.
(4) 3-Phospho-D-glycerate <=> 3-Phospho-D-glyceroyl phosphate. ATP + 3-Phospho-D-glycerate <=> ADP + 3-Phospho-D-glyceroyl phosphate (R01512, EC 2.7.2.3). Catalysed by phosphoglycerate kinase: HWQ56_26855.
(5) 3-Phospho-D-glyceroyl phosphate <=> D-Glyceraldehyde 3-phosphate. D-Glyceraldehyde 3-phosphate + Orthophosphate + NAD+ <=> 3-Phospho-D-glyceroyl phosphate + NADH + H+ (R01061, EC 1.2.1.12). Catalysed by glyceraldehyde 3-phosphate dehydrogenase (phosphorylating): gap (HWQ56_05305), HWQ56_10065.
(6) D-Glyceraldehyde 3-phosphate <=> Glycerone phosphate (R01015, EC 5.3.1.1). Catalysed by triosephosphate isomerase (TIM): HWQ56_03830.
(7) Glycerone phosphate + D-Glyceraldehyde 3-phosphate <=> D-Fructose 1,6-bisphosphate. D-Fructose 1,6-bisphosphate <=> Glycerone phosphate + D-Glyceraldehyde 3-phosphate (R01068, EC 4.1.2.13). Catalysed by fructose-bisphosphate aldolase, class I: HWQ56_14320; fructose-bisphosphate aldolase, class II: fba (HWQ56_26840).
(8) D-Fructose 1,6-bisphosphate => D-Fructose 6-phosphate. D-Fructose 1,6-bisphosphate + H2O <=> D-Fructose 6-phosphate + Orthophosphate (R00762, EC 3.1.3.11). Catalysed by fructose-1,6-bisphosphatase I: HWQ56_02060.

[Pyruvate oxidation, pyruvate => acetyl-CoA (module M00307, complete in this genome)]
(1) Pyruvate + Thiamin diphosphate => 2-(alpha-Hydroxyethyl)thiamine diphosphate. Pyruvate + Thiamin diphosphate <=> 2-(alpha-Hydroxyethyl)thiamine diphosphate + CO2 (R00014, EC 1.2.4.1). Catalysed by pyruvate dehydrogenase E1 component: aceE (HWQ56_02465), aceE (HWQ56_12435).
(2) 2-(alpha-Hydroxyethyl)thiamine diphosphate + Enzyme N6-(lipoyl)lysine <=> [Dihydrolipoyllysine-residue acetyltransferase] S-acetyldihydrolipoyllysine + Thiamin diphosphate (R03270, EC 1.2.4.1). Catalysed by pyruvate dehydrogenase E1 component: aceE.
(3) [Dihydrolipoyllysine-residue acetyltransferase] S-acetyldihydrolipoyllysine <=> Acetyl-CoA + Enzyme N6-(dihydrolipoyl)lysine. Acetyl-CoA + Enzyme N6-(dihydrolipoyl)lysine <=> CoA + [Dihydrolipoyllysine-residue acetyltransferase] S-acetyldihydrolipoyllysine (R02569, EC 2.3.1.12). Catalysed by pyruvate dehydrogenase E2 component (dihydrolipoyllysine-residue acetyltransferase): aceF (HWQ56_02460), HWQ56_19075.
* Alternative to steps 1-3: Pyruvate => Acetyl-CoA. Pyruvate + CoA + NAD+ <=> Acetyl-CoA + CO2 + NADH + H+ (R00209, EC 1.2.1.104). Catalysed by pyruvate dehydrogenase E1 component: aceE; dihydrolipoyl dehydrogenase: lpdA (HWQ56_08705); pyruvate dehydrogenase E2 component (dihydrolipoyllysine-residue acetyltransferase): aceF, HWQ56_19075.
(4) Enzyme N6-(dihydrolipoyl)lysine <=> Enzyme N6-(lipoyl)lysine. Enzyme N6-(dihydrolipoyl)lysine + NAD+ <=> Enzyme N6-(lipoyl)lysine + NADH + H+ (R07618, EC 1.8.1.4). Catalysed by dihydrolipoyl dehydrogenase: lpdA.

[Glycolysis (Embden-Meyerhof pathway), glucose => pyruvate (module M00001, partly present)]
(1) alpha-D-Glucose => alpha-D-Glucose 6-phosphate. ATP + alpha-D-Glucose <=> ADP + alpha-D-Glucose 6-phosphate (R01786, EC 2.7.1.2). Catalysed by glucokinase: HWQ56_05315.
(2) alpha-D-Glucose 6-phosphate <=> D-Fructose 6-phosphate (R13199, EC 5.3.1.9). Catalysed by glucose-6-phosphate isomerase: pgi (HWQ56_03910).
(3) D-Fructose 6-phosphate => D-Fructose 1,6-bisphosphate. Reaction R00756 or R05805. No gene is listed for this step.
(4) D-Fructose 1,6-bisphosphate <=> Glycerone phosphate + D-Glyceraldehyde 3-phosphate. Reaction R01068 (HWQ56_14320, fba), as in step 7 of module M00003.
(5) Glycerone phosphate <=> D-Glyceraldehyde 3-phosphate. Reaction R01015 (HWQ56_03830), as in step 6 of module M00003.
(6) D-Glyceraldehyde 3-phosphate <=> 3-Phospho-D-glyceroyl phosphate. Reaction R01061 (gap, HWQ56_10065), as in step 5 of module M00003.
(7) 3-Phospho-D-glyceroyl phosphate <=> 3-Phospho-D-glycerate. Reaction R01512 (HWQ56_26855), as in step 4 of module M00003.
(8) 3-Phospho-D-glycerate <=> 2-Phospho-D-glycerate. Reaction R01518 (HWQ56_01970), as in step 3 of module M00003.
(9) 2-Phospho-D-glycerate <=> Phosphoenolpyruvate. Reaction R00658 (eno), as in step 2 of module M00003.
(10) Phosphoenolpyruvate => Pyruvate. ATP + Pyruvate <=> ADP + Phosphoenolpyruvate (R00200, EC 2.7.1.40). Catalysed by pyruvate kinase: pyk (HWQ56_23705).

[Further reactions]
* alpha-D-Glucose <=> beta-D-Glucose (R01602, EC 5.1.3.3). Catalysed by aldose 1-epimerase: HWQ56_16020, HWQ56_17045.
* beta-D-Glucose => beta-D-Glucose 6-phosphate. ATP + beta-D-Glucose <=> ADP + beta-D-Glucose 6-phosphate (R01600, EC 2.7.1.2). Catalysed by glucokinase: HWQ56_05315.
* alpha-D-Glucose 6-phosphate <=> beta-D-Glucose 6-phosphate (R02739, EC 5.1.3.15, 5.3.1.9). Catalysed by glucose-6-phosphate 1-epimerase: HWQ56_28320; glucose-6-phosphate isomerase: pgi.
* alpha-D-Glucose 6-phosphate <=> beta-D-Fructose 6-phosphate (R02740, EC 5.3.1.9). Catalysed by glucose-6-phosphate isomerase: pgi.
* D-Glyceraldehyde 3-phosphate => 3-Phospho-D-glycerate. D-Glyceraldehyde 3-phosphate + NADP+ + H2O <=> 3-Phospho-D-glycerate + NADPH + H+ (R01058, EC 1.2.1.9). Catalysed by glyceraldehyde-3-phosphate dehydrogenase (NADP+): HWQ56_15395.
* Pyruvate <=> Phosphoenolpyruvate. ATP + Pyruvate + H2O <=> AMP + Phosphoenolpyruvate + Orthophosphate (R00199, EC 2.7.9.2). Catalysed by pyruvate, water dikinase: ppsA (HWQ56_08910).
* Acetate => Acetyl-CoA. ATP + Acetate + CoA <=> AMP + Diphosphate + Acetyl-CoA (R00235, EC 6.2.1.1). Catalysed by acetyl-CoA synthetase: acs (HWQ56_03905), acs (HWQ56_07050).
* Acetaldehyde <=> Acetate. Acetaldehyde + NAD+ + H2O <=> Acetate + NADH + H+ (R00710, EC 1.2.1.3). Catalysed by aldehyde dehydrogenase (NAD+): HWQ56_16920.
* Acetaldehyde <=> Acetate. Acetaldehyde + NADP+ + H2O <=> Acetate + NADPH + H+ (R00711, EC 1.2.1.-). Catalysed by aldehyde dehydrogenase: HWQ56_25500.
* Ethanol <=> Acetaldehyde. Ethanol + NADP+ <=> Acetaldehyde + NADPH + H+ (R00746, EC 1.1.1.2). Catalysed by alcohol dehydrogenase (NADP+): HWQ56_09200, HWQ56_15935.
* Ethanol <=> Acetaldehyde. Ethanol + NAD+ <=> Acetaldehyde + NADH + H+ (R00754, EC 1.1.1.1). Catalysed by S-(hydroxymethyl)glutathione dehydrogenase / alcohol dehydrogenase: HWQ56_22020; alcohol dehydrogenase: yiaY (HWQ56_23025).
* D-Glucose 1-phosphate <=> alpha-D-Glucose 6-phosphate (R00959, EC 5.4.2.2). Catalysed by phosphoglucomutase: HWQ56_12370; phosphomannomutase / phosphoglucomutase: HWQ56_27985.
* Ethanol => Acetaldehyde. Ethanol + Ubiquinone <=> Acetaldehyde + Ubiquinol (R09479, EC 1.1.5.5). Catalysed by alcohol dehydrogenase (quinone), dehydrogenase subunit: HWQ56_15130; alcohol dehydrogenase (quinone), cytochrome c subunit: HWQ56_15125, HWQ56_00270.

[Modules complete in this genome]
* Glycolysis, core module involving three-carbon compounds (M00002)
* Gluconeogenesis, oxaloacetate => fructose-6P (M00003)
* Pyruvate oxidation, pyruvate => acetyl-CoA (M00307)
